Organism: Mus musculus (translated from human by orthology)
Evidence: text mining, prediction, high-throughput screens or automatic expansion of pathway diagrams; not curated as such by hand

Text-mined or predicted regulation:
- Lck (Proto-oncogene tyrosine-protein kinase LCK) acts on [this gene product] [NetworKIN, Sparser; PMID 17570479, 33425916]
- Amph (Amphiphysin) acts on [this gene product] [Sparser; PMID 30419241]
- Gsk3b (Glycogen synthase kinase-3 beta) acts on [this gene product] [REACH, Sparser; PMID 26122708]
- Insr (Insulin receptor) acts on [this gene product] [NetworKIN; PMID 17570479]
- Lep (Leptin) acts on [this gene product] [Sparser; PMID 19888448]
- Sod3 (Extracellular superoxide dismutase [Cu-Zn]) acts on [this gene product] [REACH; PMID 25751262]
- Signalling regulators without a cited paper, each acts on [this gene product]: Prkacb [Reactome]
- Ar (Androgen receptor) regulates transcription of [this gene product] [HTRIdb, ReMap, DoRothEA confidence D; PMID 20610535]
- Egr1 (Early growth response protein 1) induces transcription of [this gene product] [ExTRI, GEREDB, PAZAR, ReMap, DoRothEA confidence B; PMID 19131339]
- Sp1 induces transcription of [this gene product] [ExTRI, GEREDB, ReMap, DoRothEA confidence D; PMID 19131339]
- Transcription factors without a cited paper, each regulates transcription of [this gene product]: Ahr, Arid3a, Arnt, Ascl1, Atf2, Atf7, Batf, Bcl11a, Bcl6, Bhlhe40, Brf2, Cbx2, Cdx2, Creb1, Creb3, Crem, Etv6, Foxa2, Foxm1, Gabpa, Gata6, Glyr1, Gm28047, Hmbox1, Hoxb13, Irf3, Irf4, Jun, Junb, Jund, Klf4, Maf, Mafb, Maff, Mafg, Mafk, Max, Maz, Mef2a, Mef2c, Meis1, Meis2, Mxi1, Myb, Mycn, Nanog, Nfe2, Nfic, Nfya, Nme2, Nr4a1, Pax5, Pdx1, Pknox1, Pou4f2, Pou5f1, Prox1, Rara, Rbpj, Rela, Rfx5, Runx2, Six2, Smad1, Sox10, Sox2, Sp2, Tcf12, Tcf7, Tead4, Terf2, Tp73, Yy1, Znf143, Znf24 [ReMap, DoRothEA confidence D]; Atf1, Cebpb, Cebpd, Cebpg, Eomes, Foxp1, Foxp2, Tbx21 [JASPAR, ReMap, DoRothEA confidence C]; Cebpa, Ctcf, Gata2, Gata3, Hnf4a, Mitf, Stat1 [PAZAR, ReMap, DoRothEA confidence B]; E2f1, E2f4, Fos, Foxa1, Prdm14, Tfap2c, Znf263 [PAZAR, DoRothEA confidence D]; Ebf1 [ARACNe-GTEx, ENCODE-proximal, ReMap, DoRothEA confidence C]; Ep300 [ENCODE-distal]; Erg, Nr2f2, Stat5b, Tal1, Twist1, Zeb2 [ARACNe-GTEx, ReMap, DoRothEA confidence C]; Esr1 [HOCOMOCO, PAZAR, DoRothEA confidence C]; Ets1 [ARACNe-GTEx, PAZAR, ReMap, DoRothEA confidence B]; Foxo1 [ARACNe-GTEx, HOCOMOCO, JASPAR, ReMap, DoRothEA confidence B]; Gata1, Klf9, Myod1, Pbx2 [HOCOMOCO, ReMap, DoRothEA confidence C]; Nfatc1 [ARACNe-GTEx, JASPAR, ReMap, DoRothEA confidence B]; Nfkb1 [RegNetwork, TRED, DoRothEA confidence D]; Nfyb [ENCODE-proximal]; Runx1 [HOCOMOCO, JASPAR, ReMap, DoRothEA confidence C]; Runx3 [ARACNe-GTEx, HOCOMOCO, ReMap, DoRothEA confidence B]; Spi1 [ENCODE-proximal, PAZAR, ReMap, DoRothEA confidence B]
- Phosphorylation at Ser21 by Prkacb [Reactome]
- Phosphorylation at Tyr213 by Gsk3b [REACH, Sparser; PMID 26122708]
- Phosphorylation at Tyr420 by Sla [NCI-PID; PMID 10779329, 11074000, 16537894, 1696179, 18193084, 18799748, 2415973, 7477410, 7730365, 9425276, 9742401]; S1pr1 [NCI-PID; PMID 11230698, 11709084, 11726541, 17349748]; Csk [NCI-PID; PMID 11489946, 14967142, 16537894]; Ptprc [NCI-PID; PMID 1464315]; Ptprj [REACH; PMID 27859601]; Casr [NCI-PID; PMID 18065418]; Ptpn13 [NCI-PID; PMID 11983165]; Ptpn6 [NCI-PID; PMID 8790380]; Gnai2 [NCI-PID; PMID 11160627]; Rhoa [NCI-PID; PMID 11777936]; Sod3 [REACH; PMID 25751262]; Htr6 [REACH; PMID 22355260]; Ntrk2 [REACH; PMID 26252487]; Lck [Sparser; PMID 33425916]; Tyk2 [Sparser; PMID 27521342]; Amph [Sparser; PMID 30419241]; Lep [Sparser; PMID 19888448]; Ptk2b [NCI-PID]
- Phosphorylation at Tyr531 by Pag1 [Sparser; PMID 10366594, 25720756, 32580508]

Target: Fyn
Identifier: P39688
Protein name: Tyrosine-protein kinase Fyn